Gut microbiome atlas model msp_0141: Phenylpropanoid biosynthesis
Organism: Blautia massiliensis (metagenomic species pangenome msp_0141)
4 reactions.
The model file names no subsystems; reactions are grouped by the subsystem or pathway that their identifiers have in BiGG, VMH, KEGG or MetaCyc, so a group may be only a fragment of its pathway.

1. phenylacrylic acid decarboxylase, EC 4.1.1.-
   H+ + 4-Coumarate => CO2 + 4-Vinylphenol  (cytosol)

2. rxn02415, EC 4.1.1.-
   H+ + Caffeate => CO2 + 3,4-Dihydroxystyrene  (cytosol)

3. beta-D-Glucosyl-2-coumarinate glucohydrolase, EC 3.2.1.21
   H2O + beta-D-Glucosyl-2-coumarinate => D-Glucose + 2-Coumarinate  (cytosol)

4. S-adenosyl-L-methionine:caffeoyl-CoA 3-O-methyltransferase, EC 2.1.1.104
   S-Adenosyl-L-methionine + 5-Hydroxyferuloyl-CoA <=> S-Adenosyl-homocysteine + H+ + Sinapoyl-CoA  (cytosol)